Vitamins and Cofactor Biosynthesis in Myroides odoratus DSM 2801
Subsystem of EMBL GEMs Myroides odoratus DSM 2801, a genome-scale metabolic model of Myroides odoratus DSM 2801. It holds 3 reactions and 3 genes.
The model file names no subsystems; reactions are grouped by the subsystem or pathway that their identifiers have in BiGG, VMH, KEGG or MetaCyc, so a group may be only a fragment of its pathway.

reaction | equation | compartment | EC | gene rule | PMID
ACPS: Acyl Carrier Protein Synthase | CoA + H2O → 2 H+ + Pantetheine 4'-phosphate + Adenosine 3',5'-bisphosphate | cytosol | 3.6.1.- | I6I88_RS12990 | -
CPPPGOAN2: Oxygen Independent coproporphyrinogen-III oxidase | 2 S-Adenosyl-L-methionine + Coproporphyrinogen III + 2 NADPH + 2 Ferredoxin (oxidized form 4:2) → 2 CO2 + 2 5'-Deoxyadenosine + 2 H+ + 2 L-Methionine + 2 NADP+ + Protoporphyrinogen IX + 2 Ferredoxin (reduced form 4:2) | cytosol | - | hemW | -
PPNCL: Phosphopantothenate-cysteine ligase | D-4'-Phosphopantothenate + CTP + L-Cysteine → N-((R)-4-Phosphopantothenoyl)-L-cysteine + CDP + H+ + Phosphate | cytosol | 6.3.2.5 | coaBC | -

Genes: I6I88_RS12990, hemW, coaBC